Multi-process regulation > phosphatidylinositol and inositol phosphate system > biosynthesis > phosphatidylinositol synthase (PIS)
Eragrostis curvula, MapMan bin assignment (PLAZA 5.0)

Identifier: 27.5.1.1
Parent bin: Multi-process regulation > phosphatidylinositol and inositol phosphate system > biosynthesis

Genes assigned to this bin (2):
- EJB05_38212
- EJB05_41891
